Organism: Sphingobium wenxiniae. Proteins placed by automatic annotation (unreviewed entries).

Member: alpha,alpha-trehalose-phosphate synthase (UDP-forming) (EC 2.4.1.15). Genes: ATN00_14400 (A0A0S3F0X3), IQ35_00314 (A0A562KR19)
  D-glucose 6-phosphate + UDP-alpha-D-glucose = alpha,alpha-trehalose 6-phosphate + UDP + H(+) [RHEA:18889]
Member: trehalose-phosphatase (EC 3.1.3.12). Genes: ATN00_14390 (A0A0S3F4S4), IQ35_00312 (A0A562KR83)
  alpha,alpha-trehalose 6-phosphate + H2O = alpha,alpha-trehalose + phosphate [RHEA:23420]

Pathway: trehalose biosynthesis (glycan biosynthesis) in Sphingobium wenxiniae.
